Response to heavy metals

Organism: Triticum dicoccoides
Source: Plant Reactome R-TDI-9618278; GO: response to abiotic stimulus (GO:0009628)

Inferred computationally, by protein orthology, from the curated rice pathway; names of forms and residue numbers follow that pathway's proteins.

Part of: Responses to stimuli: abiotic stimuli and stresses
Contains the pathways:
- Arsenic uptake and detoxification
- Response to Aluminum stress

Members (sub-pathways included) (49): LOC119269732, LOC119271426, LOC119291783, LOC119298402, LOC119300540, LOC119303179, LOC119307927, LOC119311856, LOC119312664, LOC119315114, LOC119317863, LOC119318832, LOC119323380, LOC119329024, LOC119329718, LOC119330097, LOC119330543, LOC119335186, LOC119336811, LOC119337154, LOC119337981, LOC119342114, LOC119349608, LOC119356500, LOC119365695, TRIDC1AG007110, TRIDC1AG045390, TRIDC1AG059570, TRIDC1BG009080, TRIDC1BG051360, TRIDC2AG007220, TRIDC2BG008410, TRIDC3BG054560, TRIDC3BG061210, TRIDC4AG044230, TRIDC4AG053740, TRIDC4AG053750, TRIDC4AG055300, TRIDC4BG056480, TRIDC4BG060480, TRIDC5AG049010, TRIDC5AG074510, TRIDC5AG075170, TRIDC5BG052920, TRIDC5BG076440, TRIDC6BG016460, TRIDC7AG023840, TRIDC7AG059630, TRIDC7BG014350